Cell cycle organisation > DNA replication > maturation > ribonuclease H2 complex
Avicennia marina, MapMan bin assignment (PLAZA 5.0)

Identifier: 13.2.4.1
Parent bin: Cell cycle organisation > DNA replication > maturation
Child terms with annotated genes: Cell cycle organisation > DNA replication > maturation > ribonuclease H2 complex > subunit A (1); Cell cycle organisation > DNA replication > maturation > ribonuclease H2 complex > subunit B (1); Cell cycle organisation > DNA replication > maturation > ribonuclease H2 complex > subunit C (1)

Cell cycle organisation > DNA replication > maturation > ribonuclease H2 complex > subunit A (1):
MSTRG.23901

Cell cycle organisation > DNA replication > maturation > ribonuclease H2 complex > subunit B (1):
MSTRG.2330

Cell cycle organisation > DNA replication > maturation > ribonuclease H2 complex > subunit C (1):
MSTRG.22268
